One subsystem of Path2Models BMID000000141289, a genome-scale metabolic model of Alteromonas macleodii (strain DSM 17117 / Deep ecotype): 20 reactions and 23 genes.
The model assigns no subsystems; reactions are grouped by the KEGG pathway of their KEGG reaction, so a group may be only a fragment of its pathway. Arrows are two-way because the pipeline did not curate directions.

- CoA + acetoacetyl-CoA(4-) <=> 2 acetyl-CoA(4-) in the intracellular. Acetyl-CoA:acetyl-CoA C-acetyltransferase (EC 2.3.1.16, 2.3.1.9), encoded by MADE_1008455 or MADE_1008785. KEGG R00238.
- CoA + 3-oxopropanoate + NAD(+) <=> NADH(2-) + CO(2) + acetyl-CoA(4-) in the intracellular. 3-Oxopropanoate:NAD+ oxidoreductase (decarboxylating, CoA-acetylating) (EC 1.2.1.-, 1.2.1.18, 1.2.1.27), encoded by MADE_1016365. KEGG R00705.
- CO(2) + acetyl-CoA(4-) + NADPH <=> CoA + 3-oxopropanoate + NADP(+) in the intracellular. 3-Oxopropanoate:NADP+ oxidoreductase (decarboxylating, CoA-acetylating) (EC 1.2.1.-, 1.2.1.18), encoded by MADE_1016365. KEGG R00706.
- H(+) + malonyl-CoA(5-) + NADPH <=> CoA + 3-oxopropanoate + NADP(+) in the intracellular. 3-oxopropanoate:NADP+ oxidoreductase (CoA-malonylating) (EC 1.2.1.-, 1.2.1.18, 1.2.1.75), encoded by MADE_1016365. KEGG R00740.
- H(+) + malonyl-CoA(5-) + ADP + phosphate <=> acetyl-CoA(4-) + ATP + bicarbonate in the intracellular. Acetyl-CoA:carbon-dioxide ligase (ADP-forming) (EC 6.4.1.2), encoded by MADE_1005395 or MADE_1011895 or MADE_1019660 or MADE_1019665. KEGG R00742.
- CoA + NAD(+) + (S)-methylmalonate semialdehyde <=> NADH(2-) + CO(2) + propionyl-CoA(4-) in the intracellular. (S)-Methylmalonate semialdehyde:NAD+ oxidoreductase (CoA-propanoylating) (EC 1.2.1.27), encoded by MADE_1016365. KEGG R00935.
- H(+) + NADH(2-) + (R)-methylmalonyl-CoA(5-) <=> CoA + NAD(+) + (S)-methylmalonate semialdehyde in the intracellular. 3-Oxopropanoate:NAD+ oxidoreductase (decarboxylating, CoA-acetylating) (EC 1.2.1.18), encoded by MADE_1016365. KEGG R03381.
- CoA + propanoyl phosphate <=> propionyl-CoA(4-) + phosphate in the intracellular. propanoyl-CoA:phosphate propanoyltransferase (EC 2.3.1.8, 2.3.1.n10), encoded by MADE_1007125. KEGG R00921.
- H(+) + AMP + propionyl-CoA(4-) <=> CoA + propanoyl-AMP(1-) in the intracellular. Propionyladenylate:CoA propionyltransferase (EC 6.2.1.1, 6.2.1.17), encoded by MADE_1007075. KEGG R00926.
- H(+) + ATP + propionate <=> diphosphate(3-) + propanoyl-AMP(1-) in the intracellular. ATP:propanoate adenylyltransferase (EC 2.8.3.1, 6.2.1.1, 6.2.1.17), encoded by MADE_1007075. KEGG R01354.
- H2O + oxaloacetate + propionyl-CoA(4-) <=> H(+) + (2R,3S)-2-methylcitrate + CoA in the intracellular. propanoyl-CoA:oxaloacetate C-propanoyltransferase (thioester-hydrolysing, 1-carboxyethyl-forming) (EC 2.3.3.5, 4.1.3.31), encoded by MADE_1015705. KEGG R00931.
- Electron-transferring flavoprotein + propionyl-CoA(4-) <=> a reduced electron-transfer flavoprotein + acryloyl-CoA(4-) in the intracellular. Propanoyl-CoA:(acceptor) 2,3-oxidoreductase (EC 1.3.8.7, 1.3.99.3), encoded by MADE_1013470. KEGG R04432.
- H2O + acryloyl-CoA(4-) <=> 3-hydroxypropanoyl-CoA(4-) in the intracellular. 3-Hydroxypropionyl-CoA hydro-lyase (EC 4.2.1.116, 4.2.1.17), encoded by MADE_1003310 or MADE_1006805 or MADE_1012105 or MADE_1018740. KEGG R03045.
- methylglyoxal + phosphate <=> glycerone phosphate in the intracellular. glycerone-phosphate phosphate-lyase (methylglyoxal-forming) (EC 4.2.3.3), encoded by MADE_1002670. KEGG R01016.
- ATP + propionate <=> propanoyl phosphate + ADP in the intracellular. ATP:propanoate phosphotransferase (EC 2.7.2.1, 2.7.2.15), encoded by MADE_1007120. KEGG R01353.
- NH4(+) + 2-oxobutanoate <=> 1-aminocyclopropanecarboxylic acid zwitterion + H2O in the intracellular. 1-aminocyclopropane-1-carboxylate aminohydrolase (isomerizing) (EC 3.5.99.7), encoded by MADE_1015560. KEGG R00997.
- ADP + phosphate + succinyl-CoA(5-) <=> CoA + succinate(2-) + ATP in the intracellular. Succinate:CoA ligase (ADP-forming) (EC 6.2.1.4, 6.2.1.5), encoded by MADE_1009505 or MADE_1009510. KEGG R00405.
- pyruvate + succinate(2-) <=> (2S,3R)-3-hydroxybutane-1,2,3-tricarboxylate in the intracellular. (2S,3R)-3-hydroxybutane-1,2,3-tricarboxylate pyruvate-lyase (succinate-forming) (EC 4.1.3.30), encoded by MADE_1015695. KEGG R00409.
- (2S,3R)-3-hydroxybutane-1,2,3-tricarboxylate <=> (Z)-but-2-ene-1,2,3-tricarboxylate + H2O in the intracellular. (2S,3R)-3-Hydroxybutane-1,2,3-tricarboxylate hydro-lyase (EC 4.2.1.99), encoded by MADE_1003930 or MADE_1003950. KEGG R04425.
- H(+) + CoA + succinate(2-) + GTP <=> GDP(2-) + phosphate + succinyl-CoA(5-) in the intracellular. Succinate:CoA ligase (GDP-forming) (EC 6.2.1.4), encoded by MADE_1009505 or MADE_1009510. KEGG R00432.

Genes: MADE_1009505, MADE_1009510, MADE_1008455, MADE_1008785, MADE_1016365, MADE_1003310, MADE_1006805, MADE_1012105, MADE_1018740, MADE_1002670, MADE_1005395, MADE_1011895, MADE_1019660, MADE_1019665, MADE_1007125, MADE_1003930, MADE_1003950, MADE_1007075, MADE_1007120, MADE_1015695, MADE_1015705, MADE_1013470, MADE_1015560

Subsystem: Propanoate metabolism